Glutathione biosynthesis in Haemonchus contortus

Class: Sulfur metabolism. Proteins placed by automatic annotation (unreviewed entries).

Sub-pathway: glutathione from L-cysteine and L-glutamate
Step 1 of 2: glutamate--cysteine ligase (EC 6.3.2.2). Genes: A0A7I5ECK0
  L-cysteine + L-glutamate + ATP = gamma-L-glutamyl-L-cysteine + ADP + phosphate + H(+) [RHEA:13285]
Step 2 of 2: glutathione synthase (EC 6.3.2.3). Genes: A0A7I5E7C2
  gamma-L-glutamyl-L-cysteine + glycine + ATP = glutathione + ADP + phosphate + H(+) [RHEA:13557]

Not placed at a step:
Other members. Genes: A0A7I4YV56, A0A7I4YW72
